Peptidoglycan biosynthesis - Actinobacillus suis ATCC 33415
KEGG pathway ass00550
Organism: Actinobacillus suis ATCC 33415 (Prokaryotes > Bacteria > other Gammaproteobacteria > Actinobacillus)
Projected from a reference pathway through KEGG orthologs, so not all of it need apply to this organism.
Class: Metabolism > Glycan biosynthesis and metabolism

Peptidoglycan is a macromolecule made of long aminosugar strands cross-linked by short peptides. It forms the cell wall in bacteria surrounding the cytoplasmic membrane. The glycan strands are typically comprised of repeating N-acetylglucosamine (GlcNAc) and N-acetylmuramic acid (MurNAc) disaccharides. Each MurNAc is linked to a peptide of three to five amino acid residues. Disaccharide subunits are first assembled on the cytoplasmic side of the bacterial membrane on a polyisoprenoid anchor (lipid I and II). Polymerization of disaccharide subunits by transglycosylases and cross-linking of glycan strands by transpeptidases occur on the other side of the membrane. Bacterial cell wall biosynthesis inhibitors form a major class of antibiotics.

Reactions:
UDP-N-acetyl-alpha-D-glucosamine => UDP-N-acetyl-3-(1-carboxyvinyl)-D-glucosamine. Phosphoenolpyruvate + UDP-N-acetyl-alpha-D-glucosamine <=> UDP-N-acetyl-3-(1-carboxyvinyl)-D-glucosamine + Orthophosphate (R00660, EC 2.5.1.7). Catalysed by UDP-N-acetylglucosamine 1-carboxyvinyltransferase: ASU1_00325.
UDP-N-acetyl-3-(1-carboxyvinyl)-D-glucosamine => UDP-N-acetylmuramate. UDP-N-acetylmuramate + NAD+ <=> UDP-N-acetyl-3-(1-carboxyvinyl)-D-glucosamine + NADH + H+ (R03191, EC 1.3.1.98). Catalysed by UDP-N-acetylmuramate dehydrogenase: murB (ASU1_10350).
UDP-N-acetylmuramate => UDP-N-acetylmuramoyl-L-alanine. ATP + UDP-N-acetylmuramate + L-Alanine <=> ADP + Orthophosphate + UDP-N-acetylmuramoyl-L-alanine (R03193, EC 6.3.2.8). Catalysed by UDP-N-acetylmuramate--alanine ligase: murC (ASU1_07170).
UDP-N-acetylmuramoyl-L-alanine => UDP-N-acetylmuramoyl-L-alanyl-D-glutamate. ATP + UDP-N-acetylmuramoyl-L-alanine + D-Glutamate <=> ADP + Orthophosphate + UDP-N-acetylmuramoyl-L-alanyl-D-glutamate (R02783, EC 6.3.2.9). Catalysed by UDP-N-acetylmuramoylalanine--D-glutamate ligase: murD (ASU1_07185).
UDP-N-acetylmuramoyl-L-alanyl-gamma-D-glutamyl-L-lysine + D-Alanyl-D-alanine => UDPMurNAc(oyl-L-Ala-D-gamma-Glu-L-Lys-D-Ala-D-Ala). ATP + UDP-N-acetylmuramoyl-L-alanyl-gamma-D-glutamyl-L-lysine + D-Alanyl-D-alanine <=> ADP + Orthophosphate + UDPMurNAc(oyl-L-Ala-D-gamma-Glu-L-Lys-D-Ala-D-Ala) (R04573, EC 6.3.2.10). Catalysed by UDP-N-acetylmuramoyl-tripeptide--D-alanyl-D-alanine ligase: murF (ASU1_07195).
UDPMurNAc(oyl-L-Ala-D-gamma-Glu-L-Lys-D-Ala-D-Ala) + di-trans,poly-cis-Undecaprenyl phosphate => MurAc(oyl-L-Ala-D-gamma-Glu-L-Lys-D-Ala-D-Ala)-diphospho-undecaprenol. UDPMurNAc(oyl-L-Ala-D-gamma-Glu-L-Lys-D-Ala-D-Ala) + di-trans,poly-cis-Undecaprenyl phosphate <=> UMP + MurAc(oyl-L-Ala-D-gamma-Glu-L-Lys-D-Ala-D-Ala)-diphospho-undecaprenol (R05629, EC 2.7.8.13). Catalysed by phospho-N-acetylmuramoyl-pentapeptide-transferase: mraY (ASU1_07190).
MurAc(oyl-L-Ala-D-gamma-Glu-L-Lys-D-Ala-D-Ala)-diphospho-undecaprenol => Undecaprenyl-diphospho-N-acetylmuramoyl-(N-acetylglucosamine)-L-alanyl-gamma-D-glutamyl-L-lysyl-D-alanyl-D-alanine. MurAc(oyl-L-Ala-D-gamma-Glu-L-Lys-D-Ala-D-Ala)-diphospho-undecaprenol + UDP-N-acetyl-alpha-D-glucosamine <=> Undecaprenyl-diphospho-N-acetylmuramoyl-(N-acetylglucosamine)-L-alanyl-gamma-D-glutamyl-L-lysyl-D-alanyl-D-alanine + UDP (R05662, EC 2.4.1.227). Catalysed by UDP-N-acetylglucosamine--N-acetylmuramyl-(pentapeptide) pyrophosphoryl-undecaprenol N-acetylglucosamine transferase: murG (ASU1_07175).
UDP-N-acetylmuramoyl-L-alanyl-D-glutamate => UDP-N-acetylmuramoyl-L-alanyl-gamma-D-glutamyl-meso-2,6-diaminopimelate. ATP + UDP-N-acetylmuramoyl-L-alanyl-D-glutamate + meso-2,6-Diaminoheptanedioate <=> ADP + Orthophosphate + UDP-N-acetylmuramoyl-L-alanyl-gamma-D-glutamyl-meso-2,6-diaminopimelate (R02788, EC 6.3.2.13). Catalysed by UDP-N-acetylmuramoyl-L-alanyl-D-glutamate--2,6-diaminopimelate ligase: murE (ASU1_07200).
UDP-N-acetylmuramoyl-L-alanyl-gamma-D-glutamyl-meso-2,6-diaminopimelate + D-Alanyl-D-alanine => UDP-N-acetylmuramoyl-L-alanyl-D-glutamyl-6-carboxy-L-lysyl-D-alanyl-D-alanine. ATP + UDP-N-acetylmuramoyl-L-alanyl-gamma-D-glutamyl-meso-2,6-diaminopimelate + D-Alanyl-D-alanine <=> ADP + Orthophosphate + UDP-N-acetylmuramoyl-L-alanyl-D-glutamyl-6-carboxy-L-lysyl-D-alanyl-D-alanine (R04617, EC 6.3.2.10). Catalysed by UDP-N-acetylmuramoyl-tripeptide--D-alanyl-D-alanine ligase: murF.
UDP-N-acetylmuramoyl-L-alanyl-D-glutamyl-6-carboxy-L-lysyl-D-alanyl-D-alanine + di-trans,poly-cis-Undecaprenyl phosphate => Undecaprenyl-diphospho-N-acetylmuramoyl-L-alanyl-D-glutamyl-meso-2,6-diaminopimeloyl-D-alanyl-D-alanine. UDP-N-acetylmuramoyl-L-alanyl-D-glutamyl-6-carboxy-L-lysyl-D-alanyl-D-alanine + di-trans,poly-cis-Undecaprenyl phosphate <=> UMP + Undecaprenyl-diphospho-N-acetylmuramoyl-L-alanyl-D-glutamyl-meso-2,6-diaminopimeloyl-D-alanyl-D-alanine (R05630, EC 2.7.8.13). Catalysed by phospho-N-acetylmuramoyl-pentapeptide-transferase: mraY.
Undecaprenyl-diphospho-N-acetylmuramoyl-L-alanyl-D-glutamyl-meso-2,6-diaminopimeloyl-D-alanyl-D-alanine => Undecaprenyl-diphospho-N-acetylmuramoyl-(N-acetylglucosamine)-L-alanyl-D-glutamyl-meso-2,6-diaminopimeloyl-D-alanyl-D-alanine. Undecaprenyl-diphospho-N-acetylmuramoyl-L-alanyl-D-glutamyl-meso-2,6-diaminopimeloyl-D-alanyl-D-alanine + UDP-N-acetyl-alpha-D-glucosamine <=> Undecaprenyl-diphospho-N-acetylmuramoyl-(N-acetylglucosamine)-L-alanyl-D-glutamyl-meso-2,6-diaminopimeloyl-D-alanyl-D-alanine + UDP (R05032, EC 2.4.1.227). Catalysed by UDP-N-acetylglucosamine--N-acetylmuramyl-(pentapeptide) pyrophosphoryl-undecaprenol N-acetylglucosamine transferase: murG.
UDP-N-acetyl-3-(1-carboxyvinyl)-D-glucosamine => UDP-N-acetylmuramate. UDP-N-acetylmuramate + NADP+ <=> UDP-N-acetyl-3-(1-carboxyvinyl)-D-glucosamine + NADPH + H+ (R03192, EC 1.3.1.98). Catalysed by UDP-N-acetylmuramate dehydrogenase: murB.
D-Alanine <=> D-Alanyl-D-alanine. ATP + 2 D-Alanine <=> ADP + Orthophosphate + D-Alanyl-D-alanine (R01150, EC 6.3.2.4). Catalysed by D-alanine-D-alanine ligase: ddl (ASU1_07165).
trans,trans-Farnesyl diphosphate => di-trans,poly-cis-Undecaprenyl diphosphate. trans,trans-Farnesyl diphosphate + 8 Isopentenyl diphosphate <=> di-trans,poly-cis-Undecaprenyl diphosphate + 8 Diphosphate (R06447, EC 2.5.1.31). Catalysed by undecaprenyl diphosphate synthase: ASU1_02435.

Other genes on the map:
ASU1_04215: monofunctional biosynthetic peptidoglycan transglycosylase [K03814; EC 2.4.99.28]
ASU1_06205: penicillin-binding protein 1A [K05366; EC 2.4.99.28, 3.4.16.4]
ASU1_08320: penicillin-binding protein 1B [K05365; EC 2.4.99.28, 3.4.16.4]
ftsW (ASU1_07180): cell division protein FtsW [K03588; EC 2.4.99.28]
ASU1_09240: rod shape-determining protein RodA [K05837; EC 2.4.99.28]
ASU1_09245: penicillin-binding protein 2 [K05515; EC 3.4.16.4]
ASU1_07205: penicillin-binding protein 3 [K03587; EC 3.4.16.4]
ASU1_09230: D-alanyl-D-alanine carboxypeptidase [K07258; EC 3.4.16.4]
ASU1_01915: D-alanyl-D-alanine carboxypeptidase/endopeptidase [K07259; EC 3.4.16.4, 3.4.21.-]
